Organism: Elaeis guineensis
Source: MapMan bin assignment (PLAZA 5.0)

Genes assigned to this bin (2):
- p5.00_sc00019_p0096
- p5.00_sc00044_p0043

MapMan bin: Protein homeostasis > ubiquitin-proteasome system > ubiquitin-fold protein deconjugation > ubiquitin deconjugation > UBP deubiquitinase activities > deubiquitinase (UBP23)
Identifier: 19.2.3.1.1.8
Parent bin: Protein homeostasis > ubiquitin-proteasome system > ubiquitin-fold protein deconjugation > ubiquitin deconjugation > UBP deubiquitinase activities
